# 676764350 targets

Organism: Sisymbrium irio
Source: PlantRegMap
Method: promoter scan with the factor's binding motif, no further support

Genes with the motif in their promoter (331):
676695190, 676696304, 676697424, 676698964, 676699662, 676700156, 676700464, 676701058, 676701060, 676701270, 676701524, 676701526, 676702008, 676702232, 676702476, 676702668, 676702972, 676703210, 676703770, 676704150, 676704302, 676704556, 676704602, 676704628, 676704732,
676705032, 676706090, 676706224, 676706450, 676706980, 676707252, 676707364, 676707730, 676708280, 676708286, 676708348, 676708350, 676709008, 676709136, 676709476, 676709482, 676709654, 676709740, 676709876, 676709946, 676710054, 676710058, 676710082, 676710086, 676710480,
676710744, 676711022, 676711042, 676711742, 676712458, 676712926, 676713070, 676713910, 676713912, 676713932, 676714210, 676714480, 676714856, 676715082, 676715312, 676715314, 676715458, 676715474, 676716510, 676716916, 676717506, 676717842, 676718424, 676718590, 676718682,
676718750, 676718880, 676718908, 676719336, 676719908, 676719914, 676720036, 676720120, 676720344, 676720740, 676720990, 676721230, 676721502, 676722214, 676722504, 676722718, 676722898, 676723058, 676723494, 676724424, 676724720, 676725274, 676725348, 676725638, 676725728,
676726104, 676726378, 676726388, 676727180, 676727344, 676727428, 676727698, 676727792, 676728044, 676728748, 676728788, 676728946, 676729038, 676729040, 676729434, 676729770, 676730044, 676730196, 676730296, 676730472, 676730482, 676730686, 676731122, 676731124, 676731488,
676731490, 676731816, 676732136, 676732502, 676732604, 676732656, 676732658, 676733032, 676733238, 676733320, 676733344, 676734026, 676734326, 676734510, 676735030, 676735442, 676735812, 676735888, 676735992, 676736044, 676736280, 676736688, 676736836, 676738134, 676739014,
676739182, 676739228, 676739548, 676739768, 676739772, 676739778, 676740342, 676740956, 676741126, 676741258, 676742368, 676742608, 676742864, 676744268, 676745370, 676745448, 676745662, 676745708, 676745772, 676745842, 676746282, 676746656, 676746752, 676747546, 676747842,
676747938, 676747972, 676748296, 676748604, 676748608, 676748612, 676748958, 676749158, 676749254, 676749688, 676749712, 676749914, 676750012, 676750658, 676751090, 676751154, 676751228, 676751288, 676751424, 676751614, 676752036, 676752130, 676752132, 676752142, 676752176,
676752318, 676752430, 676752632, 676753566, 676754452, 676754460, 676754464, 676754570, 676754890, 676755018, 676755422, 676755536, 676755816, 676755818, 676755906, 676755918, 676755926, 676755928, 676756462, 676756766, 676757062, 676757512, 676758016, 676758464, 676758550,
676758602, 676758820, 676759160, 676759486, 676759788, 676760404, 676760410, 676760456, 676760472, 676760986, 676761146, 676761728, 676762024, 676762578, 676762672, 676762712, 676762958, 676763210, 676763910, 676763944, 676764436, 676764438, 676765340, 676765488, 676765950,
676766076, 676766348, 676766784, 676767282, 676767544, 676767604, 676768304, 676768372, 676768524, 676768676, 676768998, 676769142, 676769828, 676769902, 676770392, 676770416, 676770804, 676770966, 676771728, 676772064, 676772772, 676773560, 676774496, 676774806, 676774858,
676774892, 676775504, 676775830, 676776022, 676777214, 676777630, 676778382, 676778976, 676779240, 676779520, 676780884, 676781126, 676781174, 676783066, 676783106, 676784266, 676784428, 676784684, 676785450, 676785552, 676785816, 676785826, 676785842, 676785956, 676786044,
676786838, 676786938, 676787264, 676787286, 676787730, 676787734, 676788302, 676788366, 676788494, 676789460, 676789822, 676789832, 676789890, 676789942, 676790524, 676790620, 676790764, 676790918, 676791066, 676791694, 676791950, 676792006, 676792442, 676792720, 676793448,
676793496, 676793516, 676793576, 676794770, 676794852, 676794904
